MapMan bin: Carbohydrate metabolism > plastidial glycolysis > pyruvate kinase
Species: Capsicum annuum
Database: MapMan bin assignment (PLAZA 5.0)
Identifier: 3.12.8
Parent bin: Carbohydrate metabolism > plastidial glycolysis

Genes assigned to this bin (4):
CAN.G108.4 CAN.G606.77 CAN.G749.13 CAN.G799.3
